xylan biosynthesis

Organism: Cajanus Cajan
Source: PigeonpeaCyc enzyme list, placed on PMN pathways by enzyme name (computationally predicted pathway/genome database)

Reactions in order:
1. UDP-α-D-xylose + a (1→4)-β-D-xylan => UDP + a (1→4)-β-D-xylan (EC 2.4.2.24; RXN-9104)
   enzyme: alpha-xylosyltransferase, encoded by CAJAN_11075.1, CAJAN_09804.1, CAJAN_25012.1, CAJAN_12350.1, CAJAN_24536.1, CAJAN_29988.1, CAJAN_33161.1, CAJAN_24085.1, CAJAN_02702.1, CAJAN_04204.1, CAJAN_20997.1
2. UDP-α-D-glucuronate + a (1→4)-β-D-xylan => a glucuronoxylan + UDP (EC 2.4.1; RXN-9094)
   no enzyme is linked to this step in the database
3. UDP-β-L-arabinopyranose + a (1→4)-β-D-xylan => an arabinoxylan + UDP (EC 2.4.2; RXN-9093)
   no enzyme is linked to this step in the database
   follows step 1

Genes (11): CAJAN_11075.1, CAJAN_09804.1, CAJAN_25012.1, CAJAN_12350.1, CAJAN_24536.1, CAJAN_29988.1, CAJAN_33161.1, CAJAN_24085.1, CAJAN_02702.1, CAJAN_04204.1, CAJAN_20997.1

Identifier: PWY-5800
Pathway class: Secondary Cell Wall
Linked pathways: UDP-α-D-xylose -> UDP-α-D-xylose biosynthesis
Evidence in the reference record: experimental
References: PMID 17944810

Summary (from the reference record of this pathway):
Xylans are a major group of hemicellulose present in the plant cell wall especially in the secondary cell wall and considered to be the second most abundant biopolymer in the plant kingdom. They consist of an β-(1- 4) linked D-xylosyl back bone partially substituted on C2 or C3 position with α- linked L-arabinose or acetyl esters or 4-O-methyl D-glucuronate or D-glucuronate. The ratio and type of substitution vary from plant to plant and even between cell types with in the same plant. While the primary cell walls of dicot plants have α-D-glucuronate (GlcA) and/or 4-O-methyl-α-D-glucuronate (4-O-Me-GlcA) residues as at O-2 of one out of every 6 to 12 xylosyl residue, the xylans in primary walls of grasses have abundant α-L-arabinofuranosyl side chains attached through (1-3) and (1-2) linkages and have only a small amount of glucuronosyl side chains[PMID 11469588].
